One subsystem of EMBL GEMs Flaviramulus basaltis DSM 18180, a genome-scale metabolic model of Flaviramulus basaltis DSM 18180: 14 reactions and 19 genes.
The model file names no subsystems; reactions are grouped by the subsystem or pathway that their identifiers have in BiGG, VMH, KEGG or MetaCyc, so a group may be only a fragment of its pathway.

- Cys-Gly + H2O => L-Cysteine + Glycine in the cytosol. Alanyl aminopeptidase (cys-gly) (EC 3.4.13.18), encoded by WP_072401295.1 or WP_072401801.1 or WP_072403309.1.
- O-Acetyl-L-serine + Reduced thioredoxin + Thiosulfate <=> Acetate + L-Cysteine + H+ + Sulfite + Oxidized thioredoxin in the cytosol. Cysteine synthase  Thiosulfate (EC 2.5.1.47, 2.5.1.49, 4.2.99.8), no gene assigned.
- L-Cysteine + H2O => Hydrogen sulfide + Ammonium + Pyruvate in the cytosol. Cysteine Desulfhydrase (EC 4.4.1.8), encoded by WP_072400267.1 or WP_072400860.1 or WP_072402687.1.
- O-Acetyl-L-serine + Hydrogen sulfide => Acetate + L-Cysteine + H+ in the cytosol. Cysteine synthase (EC 2.5.1.65), encoded by WP_072400858.1 or WP_072400872.1.
- L-Cysteine => L-Alanine + Sulfur in the cytosol. Cysteine desulfurase, encoded by WP_072403309.1.
- 2-Oxoglutarate + L-Cysteine <=> L-Glutamate + Mercaptopyruvate in the cytosol. Cysteine transaminase (EC 2.6.1.3), encoded by WP_072400883.1.
- 5 H+ + 3 NADPH + Sulfite => 3 H2O + Hydrogen sulfide + 3 NADP+ in the cytosol. Sulfite reductase  NADPH2 (EC 1.8.1.2), encoded by WP_072400580.1.
- ATP + GTP + H2O + Sulfate => Adenosine 5'-phosphosulfate + GDP + Phosphate + Diphosphate in the cytosol. Sulfate adenyltransferase (EC 2.7.7.4), encoded by WP_072402027.1 or (WP_072400865.1 and WP_072400866.1).
- Adenosine 5'-phosphosulfate + ATP => ADP + H+ + 3'-Phosphoadenylyl sulfate in the cytosol. Adenylyl-sulfate kinase (EC 2.7.1.25), encoded by WP_072402459.1 or (WP_072400865.1 and WP_072400866.1).
- 3'-Phosphoadenylyl sulfate + Reduced thioredoxin => 2 H+ + Adenosine 3',5'-bisphosphate + Sulfite + Oxidized thioredoxin in the cytosol. Phosphoadenylyl-sulfate reductase (thioredoxin) (EC 1.8.4.8), encoded by WP_072400080.1 or WP_072400864.1 or (WP_072400080.1 and WP_072400864.1) or (WP_072400864.1 and WP_072402647.1).
- H2O + Adenosine 3',5'-bisphosphate => AMP + Phosphate in the cytosol. 3',5'-bisphosphate nucleotidase (EC 3.1.3.7), encoded by WP_072403164.1.
- Acetyl-CoA + L-Serine <=> O-Acetyl-L-serine + CoA in the cytosol. Serine O-acetyltransferase (EC 2.3.1.30), encoded by WP_072400871.1.
- O-Acetyl-L-serine + Thiosulfate => Acetate + S-Sulfo-L-cysteine in the cytosol. O-acetyl-L-serine sulfhydrylase (EC 2.5.1.47), encoded by WP_072400872.1.
- 2 Reduced glutathione + S-Sulfo-L-cysteine => L-Cysteine + Oxidized glutathione + H+ + Sulfite in the cytosol. S-sulfo-L-cysteine sulfite lyase, no gene assigned.

Genes: WP_072402459.1, WP_072400865.1, WP_072400866.1, WP_072401295.1, WP_072401801.1, WP_072403309.1, WP_072403164.1, WP_072400267.1, WP_072400860.1, WP_072402687.1, WP_072400858.1, WP_072400872.1, WP_072400883.1, WP_072400080.1, WP_072400864.1, WP_072402647.1, WP_072402027.1, WP_072400871.1, WP_072400580.1

Subsystem: Cysteine Metabolism